Organism: Chlamydomonas reinhardtii
Source: MapMan bin assignment (MapMan 3, JGI v5.5)

Regulation of transcription (1):
- CHLRE_13g571200v5 (uncharacterized protein)

MapMan bin: signalling > light;protein > postranslational modification;RNA
Parent bin: signalling > light;protein
Child terms with annotated genes: signalling > light;protein > postranslational modification;RNA > regulation of transcription (1)
